# Protein modification > phosphorylation > CMGC protein kinase superfamily > protein kinase (STN)

Organism: Asparagus officinalis
Source: MapMan bin assignment (PLAZA 5.0)

Genes assigned to this bin (2):
- evm.TU.AsparagusV1_05.2786.V1.1
- evm.TU.AsparagusV1_08.3334.V1.1

Identifier: 18.4.3.8
Parent bin: Protein modification > phosphorylation > CMGC protein kinase superfamily
